Cytokinins 7-N-glucoside biosynthesis

Organism: Erythranthe guttata
Source: Plant Reactome R-MGU-1119292; GO: cytokinin biosynthetic process (GO:0009691)

Inferred computationally, by protein orthology, from the curated rice pathway; names of forms and residue numbers follow that pathway's proteins.

Parent pathway: Hormone signaling, transport, and metabolism

Steps (the source gives no order):

Reaction 1: trans-zeatin+UDP-D-glucose->trans-zeatin-7-N-glucoside+UDP
trans-zeatin + UDP-Glc -> trans-zeatin-7-N-glucoside + UDP
Location: cytosol
Where:
  UDP-Glc = UDP-alpha-D-glucose(2-)

Reaction 2: dihydrozeatin+UDP-D-glucose->dihydrozeatin-7-N-dihydrozeatin+UDP
dihydrozeatin + UDP-Glc -> dihydrozeatin-7-N-dihydrozeatin + UDP
Location: cytosol

Reaction 3: isopentenyladenine+UDP-D-glucose->isopentenyladenine-7-N-glucoside+UDP
isopentenyladenine + UDP-Glc -> isopentenyladenine-7-N-glucoside + UDP
Location: cytosol
Where:
  isopentenyladenine = N(6)-dimethylallyladenine

Reaction 4: benzyladenine+UDP-D-glucose->benzyladenine-7-N-glucoside+UDP
benzyladenine + UDP-Glc -> benzyladenine-7-N-glucoside + UDP
Location: cytosol
Where:
  benzyladenine = N-benzyladenine

Reaction 5: kinetin+UDP-D-glucose->kinetin-7-N-glucoside+UDP
kinetin + UDP-Glc -> kinetin-7-N-glucoside + UDP
Location: cytosol

Reaction 6: cis-zeatin+UDP-D-glucose->cis-zeatin-7-N-glucoside+UDP
cis-zeatin + UDP-Glc -> cis-zeatin-7-N-glucoside + UDP
Location: cytosol
Catalyst: UDP glucosyltransferase, hexosyltransferase activity (EC 2.4.1)
Where:
  UDP glucosyltransferase = any of Homologues of UDP-glucoronosyl and UDP-glucosyl transferase domain containing protein (LOC_OS07G13660.1), Homologues of UDP-glucoronosyl and UDP-glucosyl transferase (LOC_OS02G11640.1)
  Homologues of UDP-glucoronosyl and UDP-glucosyl transferase domain containing protein (LOC_OS07G13660.1) = any of Migut.N00902.1, Migut.E00202.1
  Homologues of UDP-glucoronosyl and UDP-glucosyl transferase (LOC_OS02G11640.1) = any of Migut.J00464.1, Migut.B00369.1, Migut.B00372.1, Migut.L01727.1, Migut.L01728.1, Migut.J00465.1, Migut.J00466.1, Migut.L01725.1, Migut.B00373.1, Migut.L01726.1

Reaction 7: trans-zeatin-O-glucoside+UDP-D-glucose->trans-zeatin-O-glucoside-7-N-glucoside+UDP
trans-zeatin-O-glucoside + UDP-Glc -> trans-zeatin-O-glucoside-7-N-glucoside + UDP
Location: cytosol

Members (12): Migut.B00369.1, Migut.B00372.1, Migut.B00373.1, Migut.E00202.1, Migut.J00464.1, Migut.J00465.1, Migut.J00466.1, Migut.L01725.1, Migut.L01726.1, Migut.L01727.1, Migut.L01728.1, Migut.N00902.1